UMP biosynthesis via salvage pathway in Roseibium aggregatum

Class: Pyrimidine metabolism. Proteins placed by automatic annotation (unreviewed entries).

Sub-pathway: UMP from uracil
Step 1 of 1: uracil phosphoribosyltransferase (EC 2.4.2.9). Genes: upp (LAL4801_03074, A0A0M6Y5H4)
  UMP + diphosphate = 5-phospho-alpha-D-ribose 1-diphosphate + uracil [RHEA:13017]
